Oxidative phosphorylation in Arenimonas terrae

Class: Energy metabolism. Proteins placed by automatic annotation (unreviewed entries).

Member: cytochrome-c oxidase (EC 7.1.1.9). Genes: ccoN (E1B00_09845, A0A5C4RSR2), ctaD (E1B00_08505, A0A5C4RXD1)
  4 Fe(II)-[cytochrome c] + O2 + 8 H(+)(in) = 4 Fe(III)-[cytochrome c] + 2 H2O + 4 H(+)(out) [RHEA:11436]
Other members. Genes: ccoP (E1B00_09860, A0A5C4RR48)
